A KEGG organism pathway
Organism: Mycobacterium xenopi (Prokaryotes > Bacteria > Actinomycetota > Mycobacterium)
The steps and any description are KEGG's general ones. This genome's genes are matched to them by orthology.

Reactions
- Cholesterol => Cholest-4-en-3-one. Cholesterol + Oxygen <=> Cholest-4-en-3-one + Hydrogen peroxide (R01459, EC 1.1.3.6). Catalysed by cholesterol oxidase: choD (MYXE_38480).
- Cholest-4-en-3-one => Delta4-Dafachronic acid. Cholest-4-en-3-one + 6 Reduced ferredoxin + 6 H+ + 3 Oxygen <=> Delta4-Dafachronic acid + 6 Oxidized ferredoxin + 4 H2O (R11357, EC 1.14.15.29). Catalysed by cholest-4-en-3-one 26-monooxygenase: cyp125 (MYXE_06050), MYXE_06850, MYXE_24960.
- Androstenedione => Androsta-1,4-diene-3,17-dione. Androstenedione + Acceptor <=> Androsta-1,4-diene-3,17-dione + Reduced acceptor (R09884, EC 1.3.99.4). Catalysed by 3-oxosteroid 1-dehydrogenase: kstD (MYXE_06120), MYXE_10050, MYXE_17280.
- Androsta-1,4-diene-3,17-dione => 9alpha-Hydroxyandrosta-1,4-diene-3,17-dione. Androsta-1,4-diene-3,17-dione + 2 Reduced ferredoxin + 2 H+ + Oxygen <=> 9alpha-Hydroxyandrosta-1,4-diene-3,17-dione + 2 Oxidized ferredoxin + H2O (R09860, EC 1.14.15.30). Catalysed by 3-ketosteroid 9alpha-monooxygenase subunit A: MYXE_06210; 3-ketosteroid 9alpha-monooxygenase subunit B: hmp (MYXE_05050), MYXE_09820.
- 3-Hydroxy-9,10-secoandrosta-1,3,5(10)-triene-9,17-dione => 3,4-Dihydroxy-9,10-secoandrosta-1,3,5(10)-triene-9,17-dione. 3-Hydroxy-9,10-secoandrosta-1,3,5(10)-triene-9,17-dione + Reduced FMN + Oxygen <=> 3,4-Dihydroxy-9,10-secoandrosta-1,3,5(10)-triene-9,17-dione + FMN + H2O (R09819, EC 1.14.14.12). Catalysed by 3-hydroxy-9,10-secoandrosta-1,3,5(10)-triene-9,17-dione monooxygenase: MYXE_05060, MYXE_06670; 3-hydroxy-9,10-secoandrosta-1,3,5(10)-triene-9,17-dione monooxygenase reductase component: MYXE_05090.
- 3,4-Dihydroxy-9,10-secoandrosta-1,3,5(10)-triene-9,17-dione => 3-Hydroxy-5,9,17-trioxo-4,5:9,10-disecoandrosta-1(10),2-dien-4-oate. 3,4-Dihydroxy-9,10-secoandrosta-1,3,5(10)-triene-9,17-dione + Oxygen <=> 3-Hydroxy-5,9,17-trioxo-4,5:9,10-disecoandrosta-1(10),2-dien-4-oate (R04597, EC 1.13.11.25). Catalysed by 3,4-dihydroxy-9,10-secoandrosta-1,3,5(10)-triene-9,17-dione 4,5-dioxygenase: hsaC (MYXE_05080), MYXE_06660.
- 3-Hydroxy-5,9,17-trioxo-4,5:9,10-disecoandrosta-1(10),2-dien-4-oate => 3-[(3aS,4S,7aS)-7a-Methyl-1,5-dioxo-octahydro-1H-inden-4-yl]propanoate. 3-Hydroxy-5,9,17-trioxo-4,5:9,10-disecoandrosta-1(10),2-dien-4-oate + H2O <=> 3-[(3aS,4S,7aS)-7a-Methyl-1,5-dioxo-octahydro-1H-inden-4-yl]propanoate + (2Z,4Z)-2-Hydroxyhexa-2,4-dienoate (R09883, EC 3.7.1.17). Catalysed by 4,5:9,10-diseco-3-hydroxy-5,9,17-trioxoandrosta-1(10),2-diene-4-oate hydrolase: bphD (MYXE_05070).
- 3-[(3aS,4S,7aS)-7a-Methyl-1,5-dioxo-octahydro-1H-inden-4-yl]propanoate => 3-[(3aS,4S,7aS)-7a-Methyl-1,5-dioxo-octahydro-1H-inden-4-yl]propanoyl-CoA. ATP + 3-[(3aS,4S,7aS)-7a-Methyl-1,5-dioxo-octahydro-1H-inden-4-yl]propanoate + CoA <=> AMP + Diphosphate + 3-[(3aS,4S,7aS)-7a-Methyl-1,5-dioxo-octahydro-1H-inden-4-yl]propanoyl-CoA (R10769, EC 6.2.1.41). Catalysed by HIP---CoA ligase: fadD3 (MYXE_05150), MYXE_11440.
- Cholest-4-en-3-one => (25R)-3-Oxocholest-4-en-26-oate. Cholest-4-en-3-one + 6 Reduced [2Fe-2S] ferredoxin + 3 Oxygen <=> (25R)-3-Oxocholest-4-en-26-oate + 6 Oxidized [2Fe-2S] ferredoxin + 4 H2O (R11361, EC 1.14.15.28). Catalysed by cholest-4-en-3-one 26-monooxygenase: cyp142 (MYXE_06290).
- Cholesterol => Cholest-4-en-3-one. Cholesterol + NAD+ <=> Cholest-4-en-3-one + NADH + H+ (R09920, EC 1.1.1.145, 5.3.3.1). Catalysed by 3beta-hydroxy-Delta5-steroid dehydrogenase / steroid Delta-isomerase: MYXE_14010.
- 5alpha-Androstane-3,17-dione => Androstenedione. 5alpha-Androstane-3,17-dione + Acceptor <=> Androstenedione + Reduced acceptor (R01834, EC 1.3.99.5). Catalysed by 3-oxo-5alpha-steroid 4-dehydrogenase: MYXE_06650, MYXE_25900.
- 5-Androstene-3,17-dione <=> Androstenedione (R09955, EC 5.3.3.1). Catalysed by steroid Delta-isomerase: MYXE_06220, MYXE_06810, MYXE_13820.

The pathway described above: Steroid degradation - Mycobacterium xenopi
KEGG pathway mxe00984
Class: Metabolism > Xenobiotics biodegradation and metabolism
